Organism: Spirodela polyrhiza
Source: MapMan bin assignment (MapMan store resource 545)

Genes assigned to this bin (1):
- spipo18g0017600

MapMan bin: Nucleotide metabolism > pyrimidines > de novo biosynthesis > dihydroorotase (PYR4)
Identifier: 6.2.1.3
Parent bin: Nucleotide metabolism > pyrimidines > de novo biosynthesis
